# Prostate cancer - Moschus berezovskii (Chinese forest musk deer)
KEGG pathway mbez05215
Organism: Moschus berezovskii (Chinese forest musk deer) (Eukaryotes > Animals > Mammals > Artiodactyla)
Projected from a reference pathway through KEGG orthologs, so not all of it need apply to this organism.
Class: Human Diseases > Cancer: specific types

Interactions and regulation (reference wiring, genes placed by orthology):
GSTP1 has lost its interaction with 2-Amino-1-methyl-6-phenylimidazo[4,5-b]pyridine.
CDKN1B has lost its interaction with the complex of CDK2/129551017 [CDK2]/129562125 [CDK2] + CCNE1/CCNE2.
The complex of CDK2/129551017 [CDK2]/129562125 [CDK2] + CCNE1/CCNE2 phosphorylates RB1.
PTEN has lost its interaction with Phosphatidylinositol-3,4,5-trisphosphate.
E2F1 group (E2F1, E2F2, E2F3, 129559972 [transcription factor E2F3]) dissociates from RB1.
EGF group (EGF, PDGFA, PDGFB, INS, PDGFC, PDGFD, IGF1, TGFA) activates EGFR group (EGFR, FGFR1, PDGFRA, ERBB2, INSRR, IGF1R, PDGFRB, FGFR2).
EGFR group activates PIK3CB group (PIK3CB, PIK3CD, PIK3R3, PIK3R1, PIK3R2) and GRB2.
PIK3CB group activates PDPK1 and AKT2/AKT1/AKT3 via Phosphatidylinositol-3,4,5-trisphosphate.
PDPK1 activates AKT2/AKT1/AKT3 by phosphorylation.
AKT2/AKT1/AKT3 activates MDM2, CHUK/IKBKB/IKBKG and MTOR by phosphorylation.
AKT2/AKT1/AKT3 inhibits CASP9, BAD, FOXO1, CDKN1A, CDKN1B and GSK3B by phosphorylation.
CHUK/IKBKB/IKBKG phosphorylates NFKBIA.
MDM2 inhibits TP53.
GSK3B inhibits ATF4 group (ATF4, CREB1, CREB5, CREB3L4, CREB3L2, CREB3L1, CREB3, CREB3L3, 129540547 [ATF4]) and CTNNB1/129561134 [CTNNB1] by phosphorylation.
ATF4 group inhibits EP300/CREBBP.
EP300/CREBBP has lost its interaction with TP53.
CTNNB1/129561134 [CTNNB1] inhibits EP300/CREBBP.
CTNNB1/129561134 [CTNNB1] activates TCF7 group (TCF7, TCF7L1, TCF7L2, LEF1).
TCF7 group induces expression of CCND1.
GRB2 activates SOS1/SOS2.
SOS1/SOS2 activates HRAS/KRAS/NRAS.
HRAS/KRAS/NRAS activates BRAF/RAF1/ARAF.
BRAF/RAF1/ARAF activates MAP2K1/MAP2K2 by phosphorylation.
MAP2K1/MAP2K2 activates MAPK1/MAPK3 by phosphorylation.
MAPK1/MAPK3 acts indirectly on AR.
NFKB1/RELA dissociates from NFKBIA.
NFKB1/RELA induces expression of BCL2.
Dihydrotestosterone activates the complex of AR + HSP90AB1 group (HSP90AB1, HSP90AA1, HSP90B1, 129535215 [HSP90A], 129549628 [HSP90A], 129550661 [HSP90A]).
The complex of AR + HSP90AB1 group activates AR.
Testosterone activates the complex of AR + HSP90AB1 group.
Progesterone/Flutamide/Estradiol-17beta activates the complex of AR + HSP90AB1 group.

Genes:
PIK3CB (129547146): phosphatidylinositol 4,5-bisphosphate 3-kinase catalytic subunit beta isoform isoform X1 [K00922; EC 2.7.1.153]
PIK3CD (129551508): phosphatidylinositol 4,5-bisphosphate 3-kinase catalytic subunit delta isoform isoform X1 [K00922; EC 2.7.1.153]
PTEN (129555578): phosphatidylinositol 3,4,5-trisphosphate 3-phosphatase and dual-specificity protein phosphatase PTEN [K01110; EC 3.1.3.16, 3.1.3.48, 3.1.3.67]
PLAT (129549428): tissue-type plasminogen activator isoform X1 [K01343; EC 3.4.21.68]
PLAU (129555696): urokinase-type plasminogen activator isoform X1 [K01348; EC 3.4.21.73]
129553537: stromelysin-1-like [K01394; EC 3.4.24.17]
MMP9 (129564273): matrix metalloproteinase-9 [K01403; EC 3.4.24.35]
CTNNB1 (129548107): catenin beta-1 [K02105]
129561134: catenin beta 1 [K02105]
BAD (129548816): bcl2-associated agonist of cell death [K02158]
BCL2 (129549902): apoptosis regulator Bcl-2 isoform X1 [K02161]
CDK2 (129536910): cyclin-dependent kinase 2 isoform X1 [K02206; EC 2.7.11.22]
129551017: cyclin-dependent kinase 2-like [K02206; EC 2.7.11.22]
129562125: cyclin-dependent kinase 2-like [K02206; EC 2.7.11.22]
NFKB1 (129562101): nuclear factor NF-kappa-B p105 subunit isoform X1 [K02580]
TCF7 (129558296): transcription factor 7 isoform X1 [K02620]
PIK3R3 (129540801): phosphatidylinositol 3-kinase regulatory subunit gamma isoform X1 [K02649]
PIK3R1 (129553207): phosphatidylinositol 3-kinase regulatory subunit alpha [K02649]
PIK3R2 (129559156): phosphatidylinositol 3-kinase regulatory subunit beta [K02649]
HRAS (129548597): GTPase HRas isoform X1 [K02833]
GSK3B (129561928): glycogen synthase kinase-3 beta isoform X1 [K03083; EC 2.7.11.26]
SOS1 (129539931): son of sevenless homolog 1 isoform X1 [K03099]
SOS2 (129562678): son of sevenless homolog 2 [K03099]
129535215: LOW QUALITY PROTEIN: heat shock protein HSP 90-alpha-like [K04079]
HSP90AB1 (129543247): heat shock protein HSP 90-beta [K04079]
129549628: LOW QUALITY PROTEIN: uncharacterized protein LOC129549628 [K04079]
129550661: LOW QUALITY PROTEIN: heat shock protein HSP 90-beta-like [K04079]
HSP90AA1 (129550665): heat shock protein HSP 90-alpha [K04079]
EGF (129561712): LOW QUALITY PROTEIN: pro-epidermal growth factor [K04357]
PDGFA (129545815): platelet-derived growth factor subunit A [K04359]
EGFR (129548207): epidermal growth factor receptor isoform X1 [K04361; EC 2.7.10.1]
FGFR1 (129549407): fibroblast growth factor receptor 1 isoform X1 [K04362; EC 2.7.10.1]
PDGFRA (129562088): platelet-derived growth factor receptor alpha [K04363; EC 2.7.10.1]
GRB2 (129544725): growth factor receptor-bound protein 2 [K04364]
BRAF (129552712): serine/threonine-protein kinase B-raf isoform X1 [K04365; EC 2.7.11.1]
RAF1 (129547721): RAF proto-oncogene serine/threonine-protein kinase isoform X1 [K04366; EC 2.7.11.1]
MAP2K1 (129562372): dual specificity mitogen-activated protein kinase kinase 1 isoform X1 [K04368; EC 2.7.12.2]
MAP2K2 (129558523): dual specificity mitogen-activated protein kinase kinase 2 [K04369; EC 2.7.12.2]
MAPK1 (129542485): mitogen-activated protein kinase 1 [K04371; EC 2.7.11.24]
MAPK3 (129545501): mitogen-activated protein kinase 3 [K04371; EC 2.7.11.24]
ATF4 (129536687): cyclic AMP-dependent transcription factor ATF-4 [K04374]
129540547: LOW QUALITY PROTEIN: cyclic AMP-dependent transcription factor ATF-4-like [K04374]
IL1R2 (129539365): interleukin-1 receptor type 2 isoform X1 [K04387]
CASP9 (129551377): caspase-9 [K04399; EC 3.4.22.62]
TP53 (129543141): cellular tumor antigen p53 [K04451]
AKT2 (129546814): RAC-beta serine/threonine-protein kinase [K04456; EC 2.7.11.1]
AKT1 (129550706): RAC-alpha serine/threonine-protein kinase [K04456; EC 2.7.11.1]
AKT3 (129551602): RAC-gamma serine/threonine-protein kinase isoform X1 [K04456; EC 2.7.11.1]
CHUK (129555451): inhibitor of nuclear factor kappa-B kinase subunit alpha isoform X1 [K04467; EC 2.7.11.10]
TCF7L1 (129538967): transcription factor 7-like 1 [K04490]
TCF7L2 (129555340): transcription factor 7-like 2 isoform X1 [K04491]
LEF1 (129561748): lymphoid enhancer-binding factor 1 isoform X1 [K04492]
EP300 (129535642): histone acetyltransferase p300 [K04498; EC 2.3.1.48]
CREBBP (129545322): CREB-binding protein [K04498; EC 2.3.1.48]
CCND1 (129548664): G1/S-specific cyclin-D1 [K04503]
INS (129548407): insulin [K04526]
GRM1 (129561218): metabotropic glutamate receptor 1 [K04603]
GRM5 (129549079): metabotropic glutamate receptor 5 [K04604]
NFKBIA (129550521): NF-kappa-B inhibitor alpha [K04734]
RELA (129548767): transcription factor p65 [K04735]
ERBB2 (129544356): receptor tyrosine-protein kinase erbB-2 [K05083; EC 2.7.10.1]
INSRR (129540752): insulin receptor-related protein [K05086; EC 2.7.10.1]
IGF1R (129550230): insulin-like growth factor 1 receptor isoform X1 [K05087; EC 2.7.10.1]
PDGFRB (129558396): platelet-derived growth factor receptor beta isoform X1 [K05089; EC 2.7.10.1]
FGFR2 (129555293): fibroblast growth factor receptor 2 isoform X1 [K05093; EC 2.7.10.1]
PDGFC (129542873): platelet-derived growth factor C isoform X1 [K05450]
PDGFD (129554238): platelet-derived growth factor D isoform X1 [K05450]
IGF1 (129535856): insulin-like growth factor I isoform X1 [K05459]
CREB1 (129538457): cyclic AMP-responsive element-binding protein 1 isoform X1 [K05870]
PDPK1 (129545284): 3-phosphoinositide-dependent protein kinase 1 isoform X1 [K06276; EC 2.7.11.1]
RB1 (129556262): retinoblastoma-associated protein [K06618]
E2F3 (129543202): transcription factor E2F3 isoform X1 [K06620]
129559972: LOW QUALITY PROTEIN: transcription factor E2F3-like [K06620]
CDKN1B (129536837): cyclin-dependent kinase inhibitor 1B [K06624]
CDKN1A (129543530): cyclin-dependent kinase inhibitor 1 [K06625]
CCNE1 (129546919): G1/S-specific cyclin-E1 isoform X1 [K06626]
CCNE2 (129560436): G1/S-specific cyclin-E2 isoform X1 [K06626]
MDM2 (129535751): E3 ubiquitin-protein ligase Mdm2 isoform X1 [K06643; EC 2.3.2.27]
FOXO1 (129556309): forkhead box protein O1 [K07201]
MTOR (129551531): serine/threonine-protein kinase mTOR isoform X1 [K07203; EC 2.7.11.1]
IKBKB (129549430): inhibitor of nuclear factor kappa-B kinase subunit beta [K07209; EC 2.7.11.10]
IKBKG (129564146): NF-kappa-B essential modulator isoform X1 [K07210]
KRAS (129537164): GTPase KRas isoform X1 [K07827]
NRAS (129541808): GTPase NRas [K07828]
AR (129535047): androgen receptor [K08557]
TGFA (129539010): protransforming growth factor alpha isoform X1 [K08774]
ARAF (129564326): serine/threonine-protein kinase A-Raf isoform X1 [K08845; EC 2.7.11.1]
CREB5 (129552502): cyclic AMP-responsive element-binding protein 5 isoform X1 [K09047]
CREB3L4 (129540564): cyclic AMP-responsive element-binding protein 3-like protein 4 isoform X1 [K09048]
CREB3L2 (129552685): cyclic AMP-responsive element-binding protein 3-like protein 2 isoform X1 [K09048]
CREB3L1 (129554794): cyclic AMP-responsive element-binding protein 3-like protein 1 isoform X1 [K09048]
CREB3 (129556793): cyclic AMP-responsive element-binding protein 3 isoform X1 [K09048]
CREB3L3 (129559023): cyclic AMP-responsive element-binding protein 3-like protein 3 [K09048]
ZEB1 (129558521): zinc finger E-box-binding homeobox 1 isoform X1 [K09299]
E2F2 (129538357): transcription factor E2F2 isoform X1 [K09389]
ERG (129549301): transcriptional regulator ERG isoform X1 [K09435]
HSP90B1 (129537273): endoplasmin [K09487]
TMPRSS2 (129547995): transmembrane protease serine 2 [K09633; EC 3.4.21.122]
SRD5A2 (129539358): 3-oxo-5-alpha-steroid 4-dehydrogenase 2 isoform X1 [K12344; EC 1.3.1.22]
FOLR3 (129554628): folate receptor gamma [K13649]
129554630: folate receptor beta-like [K13649]
FOLR1 (129554631): folate receptor alpha [K13649]
FOLH1 (129549083): glutamate carboxypeptidase 2 [K14592; EC 3.4.17.21]
SLC19A1 (129548674): solute carrier family 19 (folate transporter), member 1 [K14609]
SLC46A1 (129540622): MFS transporter, PCFT/HCP family, solute carrier family 46 (folate transporter), member 1 [K14613]
ETV5 (129544782): ETS translocation variant 5 [K15593]
SPINT1 (129562631): Kunitz-type protease inhibitor 1 [K15619]
PDGFB (129536369): platelet-derived growth factor subunit B [K17386]
E2F1 (129562499): transcription factor E2F1 [K17454]
GSTP1 (129548686): glutathione S-transferase P [K23790; EC 2.5.1.18]
